Organism: Solanum lycopersicum
Source: MapMan bin assignment (PLAZA 5.0)

Choline monooxygenase (2):
LOC101249833 Solyc07g008300.3

Betaine-aldehyde dehydrogenase (2):
- ADH10A9 (putative betaine aldehyde dehyrogenase)
- amadh2 (aminoaldehyde dehydrogenase 2)

MapMan bin: Secondary metabolism > betaines > glycinebetaine biosynthesis
Identifier: 9.3.1
Parent bin: Secondary metabolism > betaines
Child terms with annotated genes: Secondary metabolism > betaines > glycinebetaine biosynthesis > choline monooxygenase (2); Secondary metabolism > betaines > glycinebetaine biosynthesis > betaine-aldehyde dehydrogenase (2)
